One subsystem of AGORA2 Citrobacter koseri FDAARGOS 164, a genome-scale metabolic model of Citrobacter koseri FDAARGOS 164, version 2.01: 33 reactions and 43 genes.

reaction | equation | compartment | EC | gene rule | PMID
6-phospho-beta-glucosidase | H2O + Salicin 6-phosphate → 2-(Hydroxymethyl)phenol + D-Glucose 6-phosphate | cytosol | 3.2.1.86 | Citrobacter_koseri_FDAARGOS_164__.RAST.CDS.807 or Citrobacter_koseri_FDAARGOS_164__.RAST.CDS.388 | -
alpha-D-Glucose 6-phosphate ketol-isomerase | D-Glucose 6-phosphate ⇌ beta-D-glucose 6-phosphate | cytosol | 5.3.1.9 | Citrobacter_koseri_FDAARGOS_164__.RAST.CDS.1932 | -
beta-D-Glucose 6-phosphate ketol-isomerase | beta-D-glucose 6-phosphate ⇌ D-Fructose 6-phosphate | cytosol | 5.3.1.9 | Citrobacter_koseri_FDAARGOS_164__.RAST.CDS.1932 | -
Phosphofructokinase | ATP + D-Fructose 6-phosphate → ADP + D-Fructose 1,6-bisphosphate + H+ | cytosol | 2.7.1.11 | Citrobacter_koseri_FDAARGOS_164__.RAST.CDS.3682 or Citrobacter_koseri_FDAARGOS_164__.RAST.CDS.1837 | -
Fructose-Bisphosphate Aldolase | D-Fructose 1,6-bisphosphate ⇌ Dihydroxyacetone phosphate + Glyceraldehyde 3-phosphate | cytosol | 4.1.2.13 | Citrobacter_koseri_FDAARGOS_164__.RAST.CDS.831 or Citrobacter_koseri_FDAARGOS_164__.RAST.CDS.4679 | -
Triose-Phosphate Isomerase | Dihydroxyacetone phosphate ⇌ Glyceraldehyde 3-phosphate | cytosol | 5.3.1.1 | Citrobacter_koseri_FDAARGOS_164__.RAST.CDS.1841 | -
Glyceraldehyde-3-Phosphate Dehydrogenase | Glyceraldehyde 3-phosphate + NAD+ + phosphate ⇌ 3-Phospho-D-glyceroyl phosphate + H+ + NADH | cytosol | 1.2.1.12, 1.2.1.59 | Citrobacter_koseri_FDAARGOS_164__.RAST.CDS.3637 or Citrobacter_koseri_FDAARGOS_164__.RAST.CDS.4016 or Citrobacter_koseri_FDAARGOS_164__.RAST.CDS.256 | -
Acylphosphatase | 3-Phospho-D-glyceroyl phosphate + H2O → 3-Phospho-D-glycerate + H+ + phosphate | cytosol | 3.6.1.7 | Citrobacter_koseri_FDAARGOS_164__.RAST.CDS.3449 | -
Phosphoglycerate Kinase | 3-Phospho-D-glycerate + ATP ⇌ 3-Phospho-D-glyceroyl phosphate + ADP | cytosol | 2.7.2.3 | Citrobacter_koseri_FDAARGOS_164__.RAST.CDS.832 | -
Phosphoglycerate Mutase | D-Glycerate 2-phosphate ⇌ 3-Phospho-D-glycerate | cytosol | 5.4.2.1, 5.4.2.11, 5.4.2.12 | (Citrobacter_koseri_FDAARGOS_164__.RAST.CDS.2384 or Citrobacter_koseri_FDAARGOS_164__.RAST.CDS.3157) or Citrobacter_koseri_FDAARGOS_164__.RAST.CDS.1534 | -
Fructose-Bisphosphatase | D-Fructose 1,6-bisphosphate + H2O → D-Fructose 6-phosphate + phosphate | cytosol | 3.1.3.11 | (Citrobacter_koseri_FDAARGOS_164__.RAST.CDS.840 or Citrobacter_koseri_FDAARGOS_164__.RAST.CDS.1845) or Citrobacter_koseri_FDAARGOS_164__.RAST.CDS.2190 | -
Glucose-6-Phosphate Isomerase | D-Glucose 6-phosphate ⇌ D-Fructose 6-phosphate | cytosol | 5.3.1.9 | Citrobacter_koseri_FDAARGOS_164__.RAST.CDS.1932 | -
Phosphoglucomutase | D-Glucose 1-phosphate ⇌ D-Glucose 6-phosphate | cytosol | 5.4.2.2, 5.4.2.5, 5.4.2.8 | Citrobacter_koseri_FDAARGOS_164__.RAST.CDS.3085 | -
Salicin 6 phosphate glucohydrolase | H2O + Salicin 6-phosphate → 2-(Hydroxymethyl)phenol + beta-D-glucose 6-phosphate | cytosol | 3.2.1.86 | Citrobacter_koseri_FDAARGOS_164__.RAST.CDS.648 or (Citrobacter_koseri_FDAARGOS_164__.RAST.CDS.388 or Citrobacter_koseri_FDAARGOS_164__.RAST.CDS.807) | -
Arbutin 6-phosphate glucohydrolase | Arbutin 6-phosphate + H2O → D-Glucose 6-phosphate + Hydroquinone | cytosol | 3.2.1.86 | Citrobacter_koseri_FDAARGOS_164__.RAST.CDS.807 or Citrobacter_koseri_FDAARGOS_164__.RAST.CDS.388 | -
Arbutin 6-phosphate glucohydrolase | Arbutin 6-phosphate + H2O → beta-D-glucose 6-phosphate + Hydroquinone | cytosol | 3.2.1.86 | Citrobacter_koseri_FDAARGOS_164__.RAST.CDS.648 or (Citrobacter_koseri_FDAARGOS_164__.RAST.CDS.807 or Citrobacter_koseri_FDAARGOS_164__.RAST.CDS.388) | -
Acetyl Coenzyme A Synthetase | Acetate + ATP + CoA → Acetyl-CoA + AMP + Diphosphate | cytosol | 6.2.1.1 | Citrobacter_koseri_FDAARGOS_164__.RAST.CDS.1993 | -
pyruvate dehydrogenase (dihydrolipoamide) reversible | S-Acetyldihydrolipoamide + CoA ⇌ Acetyl-CoA + dihydrolipoamide | cytosol | 2.3.1.12 | Citrobacter_koseri_FDAARGOS_164__.RAST.CDS.2505 | -
pyruvate dehydrogenase (dihydrolipoamide dehydrogenase) | dihydrolipoamide + NAD+ → H+ + lipoamide + NADH | cytosol | 1.8.1.4 | (Citrobacter_koseri_FDAARGOS_164__.RAST.CDS.2506 or Citrobacter_koseri_FDAARGOS_164__.RAST.CDS.3657) or Citrobacter_koseri_FDAARGOS_164__.RAST.CDS.2506 | -
alcohol dehydrogenase (ethanol) | Ethanol + NAD+ ⇌ Acetaldehyde + H+ + NADH | cytosol | 1.1.1.1, 1.1.1.71 | Citrobacter_koseri_FDAARGOS_164__.RAST.CDS.917 or Citrobacter_koseri_FDAARGOS_164__.RAST.CDS.1512 or Citrobacter_koseri_FDAARGOS_164__.RAST.CDS.4138 or Citrobacter_koseri_FDAARGOS_164__.RAST.CDS.2242 | -
Thiamin diphosphate carboxylase | Acetaldehyde + Thiamine diphosphate ⇌ Hydroxy ethyl Thiamin diphosphate | cytosol | - | Citrobacter_koseri_FDAARGOS_164__.RAST.CDS.283 | -
6-phospho-beta-glucosidase | 6-Phospho-beta-D-glucosyl-(1,4)-D-glucose + H2O → D-Glucose 6-phosphate + D-glucose | cytosol | 3.2.1.86 | Citrobacter_koseri_FDAARGOS_164__.RAST.CDS.807 or Citrobacter_koseri_FDAARGOS_164__.RAST.CDS.388 | -
aldose 1-epimerase (glucose), reversible | beta D-glucose ⇌ D-glucose | cytosol | 5.1.3.3 | Citrobacter_koseri_FDAARGOS_164__.RAST.CDS.3158 or Citrobacter_koseri_FDAARGOS_164__.RAST.CDS.429 | -
Hexokinase (D-Glucose:ATP) | ATP + D-glucose → ADP + D-Glucose 6-phosphate + H+ | cytosol | 2.7.1.1, 2.7.1.2 | Citrobacter_koseri_FDAARGOS_164__.RAST.CDS.281 | -
Enolase | D-Glycerate 2-phosphate ⇌ H2O + Phosphoenolpyruvate | cytosol | 4.2.1.11 | Citrobacter_koseri_FDAARGOS_164__.RAST.CDS.3938 or Citrobacter_koseri_FDAARGOS_164__.RAST.CDS.704 | -
Pyruvate Kinase | ADP + H+ + Phosphoenolpyruvate → ATP + Pyruvate | cytosol | 2.7.1.40 | Citrobacter_koseri_FDAARGOS_164__.RAST.CDS.4316 or Citrobacter_koseri_FDAARGOS_164__.RAST.CDS.3717 | -
L-Lactate Dehydrogenase | L-lactate + NAD+ ⇌ H+ + NADH + Pyruvate | cytosol | 1.1.1.27 | Citrobacter_koseri_FDAARGOS_164__.RAST.CDS.3854 or Citrobacter_koseri_FDAARGOS_164__.RAST.CDS.1527 | -
phosphoenolpyruvate synthase | ATP + H2O + Pyruvate → AMP + 2 H+ + Phosphoenolpyruvate + phosphate | cytosol | 2.7.9.2 | Citrobacter_koseri_FDAARGOS_164__.RAST.CDS.3702 | -
fructose-1-phosphate kinase | ATP + D-Fructose 1-phosphate → ADP + D-Fructose 1,6-bisphosphate + H+ | cytosol | 2.7.1.56 | Citrobacter_koseri_FDAARGOS_164__.RAST.CDS.4746 and unknown gene | -
Glucose-1-phosphatase, irreversible | D-Glucose 1-phosphate + H2O → D-glucose + phosphate | cytosol | - | Citrobacter_koseri_FDAARGOS_164__.RAST.CDS.3490 | -
glucose-1-phosphate adenylyltransferase | ATP + D-Glucose 1-phosphate + H+ → ADP alpha-D-glucoside(2-) + Diphosphate | cytosol | 2.7.7.27 | unknown gene and Citrobacter_koseri_FDAARGOS_164__.RAST.CDS.1344 | -
ATPD-glucose 6-phosphotransferase | ATP + beta D-glucose → ADP + beta-D-glucose 6-phosphate + H+ | cytosol | 2.7.1.1 | Citrobacter_koseri_FDAARGOS_164__.RAST.CDS.281 | -
Phosphofructokinase | ATP + D-Tagatose 6-phosphate → ADP + H+ + D-Tagatose 1,6-biphosphate | cytosol | 2.7.1.11 | (unknown gene and Citrobacter_koseri_FDAARGOS_164__.RAST.CDS.4746) or Citrobacter_koseri_FDAARGOS_164__.RAST.CDS.1837 | -

Genes: Citrobacter_koseri_FDAARGOS_164__.RAST.CDS.807, Citrobacter_koseri_FDAARGOS_164__.RAST.CDS.388, Citrobacter_koseri_FDAARGOS_164__.RAST.CDS.648, Citrobacter_koseri_FDAARGOS_164__.RAST.CDS.1993, Citrobacter_koseri_FDAARGOS_164__.RAST.CDS.3449, Citrobacter_koseri_FDAARGOS_164__.RAST.CDS.917, Citrobacter_koseri_FDAARGOS_164__.RAST.CDS.1512, Citrobacter_koseri_FDAARGOS_164__.RAST.CDS.4138, Citrobacter_koseri_FDAARGOS_164__.RAST.CDS.2242, Citrobacter_koseri_FDAARGOS_164__.RAST.CDS.3938, Citrobacter_koseri_FDAARGOS_164__.RAST.CDS.704, Citrobacter_koseri_FDAARGOS_164__.RAST.CDS.831, Citrobacter_koseri_FDAARGOS_164__.RAST.CDS.4679, Citrobacter_koseri_FDAARGOS_164__.RAST.CDS.840, Citrobacter_koseri_FDAARGOS_164__.RAST.CDS.1845, Citrobacter_koseri_FDAARGOS_164__.RAST.CDS.2190, Citrobacter_koseri_FDAARGOS_164__.RAST.CDS.4746, Citrobacter_koseri_FDAARGOS_164__.RAST.CDS.3490, Citrobacter_koseri_FDAARGOS_164__.RAST.CDS.1932, Citrobacter_koseri_FDAARGOS_164__.RAST.CDS.3158, Citrobacter_koseri_FDAARGOS_164__.RAST.CDS.429, Citrobacter_koseri_FDAARGOS_164__.RAST.CDS.3637, Citrobacter_koseri_FDAARGOS_164__.RAST.CDS.4016, Citrobacter_koseri_FDAARGOS_164__.RAST.CDS.256, Citrobacter_koseri_FDAARGOS_164__.RAST.CDS.1344, Citrobacter_koseri_FDAARGOS_164__.RAST.CDS.281, Citrobacter_koseri_FDAARGOS_164__.RAST.CDS.3854, Citrobacter_koseri_FDAARGOS_164__.RAST.CDS.1527, Citrobacter_koseri_FDAARGOS_164__.RAST.CDS.2505, Citrobacter_koseri_FDAARGOS_164__.RAST.CDS.2506, Citrobacter_koseri_FDAARGOS_164__.RAST.CDS.3657, Citrobacter_koseri_FDAARGOS_164__.RAST.CDS.3682, Citrobacter_koseri_FDAARGOS_164__.RAST.CDS.1837, Citrobacter_koseri_FDAARGOS_164__.RAST.CDS.832, Citrobacter_koseri_FDAARGOS_164__.RAST.CDS.2384, Citrobacter_koseri_FDAARGOS_164__.RAST.CDS.3157, Citrobacter_koseri_FDAARGOS_164__.RAST.CDS.1534, Citrobacter_koseri_FDAARGOS_164__.RAST.CDS.3085, Citrobacter_koseri_FDAARGOS_164__.RAST.CDS.3702, Citrobacter_koseri_FDAARGOS_164__.RAST.CDS.4316, Citrobacter_koseri_FDAARGOS_164__.RAST.CDS.3717, Citrobacter_koseri_FDAARGOS_164__.RAST.CDS.283, Citrobacter_koseri_FDAARGOS_164__.RAST.CDS.1841

Subsystem: Glycolysis/gluconeogenesis